Organism: Nicotiana benthamiana. Proteins placed by automatic annotation (unreviewed entries).

Sub-pathway: L-homocysteine from S-adenosyl-L-homocysteine
Step 1 of 1: adenosylhomocysteinase (EC 3.13.2.1). Genes: SAHH (B6EBE6), I3QHX5, NbSAHH1a (A0A0F7R5Z5)
  S-adenosyl-L-homocysteine + H2O = L-homocysteine + adenosine [RHEA:21708]

Pathway: L-homocysteine biosynthesis (amino-acid biosynthesis) in Nicotiana benthamiana.
